One subsystem of AGORA2 Cardiobacterium hominis 612 ETAR 1001 5485 127101, a genome-scale metabolic model of Cardiobacterium hominis 612 ETAR 1001 5485 127101, version 2.01: 3 reactions and 2 genes.

1. Nitrogen:(NAD) oxidoreductase (N2O-forming), EC 1.7.2.4
   H+ + Nitrous oxide + NADH -> H2O + Nitrogen + NAD+  (cytosol)
   Genes: ADB55_RS07250
   MetaNetX MNXR29250

2. Nitrous-oxide:(acceptor) oxidoreductase (NO-forming), periplasmatic
   Menaquinol 8 [cytosol] + 2 Nitric oxide [periplasm] <-> H2O [periplasm] + Menaquinone 8 [cytosol] + Nitrous oxide [periplasm]

3. Reduced azurin oxygen oxidoreductase
   H2O + Nitric oxide + Oxidized azurin <-> 2 H+ + Nitrite + Reduced azurin  (cytosol)
   Genes: ADB55_RS02840
   MetaNetX MNXR59187

Genes: ADB55_RS07250, ADB55_RS02840

Subsystem: Nitrogen metabolism